Peptidoglycan recycling in Flavobacterium oncorhynchi

Class: Cell wall biogenesis. Proteins placed by automatic annotation (unreviewed entries).

Member: anhydro-N-acetylmuramic acid kinase (EC 2.7.1.170). Genes: anmK (B0A75_04415, A0A226I9M1)
  1,6-anhydro-N-acetyl-beta-muramate + ATP + H2O = N-acetyl-D-muramate 6-phosphate + ADP + H(+) [RHEA:24952]
